UMP biosynthesis via de novo pathway in Pan troglodytes

Class: Pyrimidine metabolism. Proteins placed by automatic annotation (unreviewed entries).

Sub-pathway: (S)-dihydroorotate from bicarbonate
Step 2 of 3: aspartate carbamoyltransferase (EC 2.1.3.2); carbamoyl-phosphate synthase (glutamine-hydrolyzing) (EC 6.3.5.5); dihydroorotase (EC 3.5.2.3); carbamoyl-phosphate synthase (ammonia) (EC 6.3.4.16); glutaminase (EC 3.5.1.2). Genes: CAD (H2QHM0)
  carbamoyl phosphate + L-aspartate = N-carbamoyl-L-aspartate + phosphate + H(+) [RHEA:20013]
  hydrogencarbonate + L-glutamine + 2 ATP + H2O = carbamoyl phosphate + L-glutamate + 2 ADP + phosphate + 2 H(+) [RHEA:18633]
  (S)-dihydroorotate + H2O = N-carbamoyl-L-aspartate + H(+) [RHEA:24296]
  hydrogencarbonate + NH4(+) + 2 ATP = carbamoyl phosphate + 2 ADP + phosphate + 2 H(+) [RHEA:18029]
  L-glutamine + H2O = L-glutamate + NH4(+) [RHEA:15889]

Sub-pathway: orotate from (S)-dihydroorotate (quinone route)
Step 1 of 1: dihydroorotate dehydrogenase (quinone) (EC 1.3.5.2). Genes: DHODH (H2QBH6)
  (S)-dihydroorotate + a quinone = orotate + a quinol [RHEA:30187]

Sub-pathway: UMP from orotate
Step 2 of 2: orotidine-5'-phosphate decarboxylase (EC 4.1.1.23). Genes: UMPS (A0A2I3S9W3)
  orotidine 5'-phosphate + H(+) = UMP + CO2 [RHEA:11596]
Step 2 of 2: orotidine-5'-phosphate decarboxylase (EC 4.1.1.23); orotate phosphoribosyltransferase (EC 2.4.2.10). Genes: UMPS (H2QN92)
  orotidine 5'-phosphate + H(+) = UMP + CO2 [RHEA:11596]
  orotidine 5'-phosphate + diphosphate = orotate + 5-phospho-alpha-D-ribose 1-diphosphate [RHEA:10380]

Not placed at a step:
Other members. Genes: UMPS (K7ABF7), CAD (K7AH30), DHODH (K7B5F2)
